A KEGG organism pathway
Organism: Ornithinimicrobium sp. INDO-MA30-4 (Prokaryotes > Bacteria > Actinomycetota > Ornithinimicrobium)
Derived from the reference map by orthology, which does not show that the pathway is active here.
Only part of this genome's gene assignments is listed here.

Reactions:
* alpha-D-Glucose => alpha-D-Glucose 6-phosphate. Polyphosphate + alpha-D-Glucose <=> Polyphosphate + alpha-D-Glucose 6-phosphate (R02189, EC 2.7.1.63). Catalysed by polyphosphate glucokinase: L0A91_03060.
* Glycerone phosphate <=> D-Glyceraldehyde 3-phosphate. D-Glyceraldehyde 3-phosphate <=> Glycerone phosphate (R01015, EC 5.3.1.1). Catalysed by triosephosphate isomerase (TIM): tpiA (L0A91_03725).
* D-Glyceraldehyde 3-phosphate <=> 3-Phospho-D-glyceroyl phosphate. D-Glyceraldehyde 3-phosphate + Orthophosphate + NAD+ <=> 3-Phospho-D-glyceroyl phosphate + NADH + H+ (R01061, EC 1.2.1.12). Catalysed by glyceraldehyde 3-phosphate dehydrogenase (phosphorylating): gap (L0A91_03715).
* D-Fructose 1,6-bisphosphate => D-Fructose 6-phosphate. D-Fructose 1,6-bisphosphate + H2O <=> D-Fructose 6-phosphate + Orthophosphate (R00762, EC 3.1.3.11). Catalysed by fructose-1,6-bisphosphatase II: glpX (L0A91_08230).
* Enzyme N6-(dihydrolipoyl)lysine <=> Enzyme N6-(lipoyl)lysine. Enzyme N6-(dihydrolipoyl)lysine + NAD+ <=> Enzyme N6-(lipoyl)lysine + NADH + H+ (R07618, EC 1.8.1.4). Catalysed by dihydrolipoyl dehydrogenase: lpdA (L0A91_06055).
* beta-D-Glucose => beta-D-Glucose 6-phosphate. Polyphosphate + beta-D-Glucose <=> Polyphosphate + beta-D-Glucose 6-phosphate (R02187, EC 2.7.1.63). Catalysed by polyphosphate glucokinase: L0A91_03060.
* alpha-D-Glucose 6-phosphate <=> beta-D-Glucose 6-phosphate (R02739, EC 5.1.3.15). Catalysed by glucose-6-phosphate 1-epimerase: L0A91_04265.

This pathway is Glycolysis / Gluconeogenesis - Ornithinimicrobium sp. INDO-MA30-4.
KEGG pathway ord00010
Class: Metabolism > Carbohydrate metabolism
